Organism: Zoysia japonica ssp. nagirizaki
Source: MapMan bin assignment (PLAZA 5.0)

Genes assigned to this bin (2):
- Zjn_sc00012.1.g10260.1.am.mk
- Zjn_sc00099.1.g00650.1.am.mkhc

MapMan bin: RNA processing > pre-mRNA splicing > spliceosome assembly and disassembly > RNA helicase activities > RNA helicase (Prp2)
Identifier: 16.2.7.1.5
Parent bin: RNA processing > pre-mRNA splicing > spliceosome assembly and disassembly > RNA helicase activities
